L-valine biosynthesis in Pyrenophora seminiperda CCB06

Class: Amino-acid biosynthesis. Proteins placed by automatic annotation (unreviewed entries).

Sub-pathway: L-valine from pyruvate
Step 1 of 4: acetolactate synthase (EC 2.2.1.6). Genes: GMOD_00006607 (A0A3M7MAH9)
  2 pyruvate + H(+) = (2S)-2-acetolactate + CO2 [RHEA:25249]
Step 2 of 4: ketol-acid reductoisomerase (NADP(+)) (EC 1.1.1.86); ketol-acid reductoisomerase [NAD(P)(+)] (EC 1.1.1.383). Genes: GMOD_00003721 (A0A3M7MJI0)
  (2R)-2,3-dihydroxy-3-methylbutanoate + NADP(+) = (2S)-2-acetolactate + NADPH + H(+) [RHEA:22068]
  (2R,3R)-2,3-dihydroxy-3-methylpentanoate + NADP(+) = (S)-2-ethyl-2-hydroxy-3-oxobutanoate + NADPH + H(+) [RHEA:13493]
Step 3 of 4: dihydroxy-acid dehydratase (EC 4.2.1.9). Genes: GMOD_00003812 (A0A3M7LZZ9)
  (2R,3R)-2,3-dihydroxy-3-methylpentanoate = (S)-3-methyl-2-oxopentanoate + H2O [RHEA:27694]
  (2R)-2,3-dihydroxy-3-methylbutanoate = 3-methyl-2-oxobutanoate + H2O [RHEA:24809]

Not placed at a step:
Other members. Genes: GMOD_00005990 (A0A3M7M464)
